Sphingolipid metabolism in Botrytis porri

Class: Lipid metabolism. Proteins placed by automatic annotation (unreviewed entries).

Member: sphingolipid 4-desaturase (EC 1.14.19.17). Genes: BPOR_0008g00400 (A0A4Z1L5R8)
  an N-acylsphinganine + 2 Fe(II)-[cytochrome b5] + O2 + 2 H(+) = an N-acylsphing-4-enine + 2 Fe(III)-[cytochrome b5] + 2 H2O [RHEA:46544]
Other members. Genes: BPOR_0326g00060 (A0A4Z1KJC0), BPOR_0073g00010 (A0A4Z1L0F9), BPOR_0056g00140 (A0A4Z1L1C9)
